Glycogen biosynthesis in Anaerococcus hydrogenalis ACS-025-V-Sch4

Class: Glycan biosynthesis. Proteins placed by automatic annotation (unreviewed entries).

Member: glucose-1-phosphate adenylyltransferase (EC 2.7.7.27). Genes: glgC (HMPREF9246_0562, F0GZ81)
  alpha-D-glucose 1-phosphate + ATP + H(+) = ADP-alpha-D-glucose + diphosphate [RHEA:12120]
Member: starch synthase (EC 2.4.1.21). Genes: glgA (HMPREF9246_0564, F0GZ83)
  [(1->4)-alpha-D-glucosyl](n) + ADP-alpha-D-glucose = [(1->4)-alpha-D-glucosyl](n+1) + ADP + H(+) [RHEA:18189]
Other members. Genes: glgB (HMPREF9246_1021, F0GYE9)
